# ABC transporters - Cobetia marina
KEGG pathway cmai02010
Organism: Cobetia marina (Prokaryotes > Bacteria > other Gammaproteobacteria > Cobetia)
Projected from a reference pathway through KEGG orthologs, so not all of it need apply to this organism.
Class: Environmental Information Processing > Membrane transport

The ATP-binding cassette (ABC) transporters form one of the largest known protein families, and are widespread in bacteria, archaea, and eukaryotes. They couple ATP hydrolysis to active transport of a wide variety of substrates such as ions, sugars, lipids, sterols, peptides, proteins, and drugs. The structure of a prokaryotic ABC transporter usually consists of three components; typically two integral membrane proteins each having six transmembrane segments, two peripheral proteins that bind and hydrolyze ATP, and a periplasmic (or lipoprotein) substrate-binding protein. Many of the genes for the three components form operons as in fact observed in many bacterial and archaeal genomes. On the other hand, in a typical eukaryotic ABC transporter, the membrane spanning protein and the ATP-binding protein are fused, forming a multi-domain protein with the membrane-spanning domain (MSD) and the nucleotide-binding domain (NBD).

## Interactions and regulation (reference wiring, genes placed by orthology)
- Key: -> activation, -| inhibition, => induced expression, =| repressed expression, --- binding, -+- dissociation, ..> indirect effect, -/- lost interaction, ... state change.
- Orthophosphate is linked to the complex of BFX80_14375 [pstB]/BFX80_00120 [pstB] + BFX80_14380 [pstA]/BFX80_00115 [pstA] + BFX80_14385 [pstC]/BFX80_00110 [pstC] + BFX80_14390 [pstS]/BFX80_00105 [pstS] (relation type not given)
- Tungstate is linked to the complex of BFX80_05370 [tupC] + BFX80_05365 [tupB] + BFX80_05360 [tupA] (relation type not given)
- L-Glutamine is linked to the complex of BFX80_17320 [glnQ] + BFX80_17315 [glnP] + BFX80_17310 [glnH] (relation type not given)
- Orthophosphoric monoester is linked to the complex of BFX80_13400 [phnC] + BFX80_13405 [phnE] + BFX80_13395 [phnD] (relation type not given)
- Capsular polysaccharide is linked to BFX80_06690 [kpsM] (relation type not given)
- 4-Amino-5-hydroxymethyl-2-methylpyrimidine/N-Formyl-4-amino-5-aminomethyl-2-methylpyrimidine is linked to the complex of BFX80_11255 [thiZ] + BFX80_11260 [thiX] + BFX80_11265 [thiY] (relation type not given)
- Spermidine/Putrescine is linked to the complex of BFX80_09330 [potA]/BFX80_13840 [potA] + potB/BFX80_13835 [potB] + BFX80_09320 [potC]/BFX80_13830 [potC] + potD/BFX80_13825 [potD] (relation type not given)
- Fe3+ is linked to the complex of BFX80_04475 [afuC] + BFX80_14215 [afuB] + BFX80_14220 [afuA]/BFX80_03420 [afuA]/BFX80_15170 [afuA] (relation type not given)
- Molybdate is linked to the complex of BFX80_03055 [modC] + modB + BFX80_03045 [modA] (relation type not given)
- L-Amino acid is linked to the complex of BFX80_16880 [aapP] + BFX80_16885 [aapM] + BFX80_16890 [aapQ] + BFX80_16895 [aapJ] (relation type not given)
- Lipoprotein is linked to the complex of BFX80_12795 [lolD] + BFX80_12800 [lolC_E_F] (relation type not given)
- L-Arginine/L-Ornithine is linked to the complex of BFX80_02985 [aotP] + BFX80_02975 [aotQ] + BFX80_02970 [aotM] + BFX80_02965 [aotJ]/BFX80_02980 [aotJ] (relation type not given)
- S-Methyl-L-cysteine is linked to the complex of BFX80_11775 [yxeO] + BFX80_11780 [yxeN] + BFX80_11785 [yxeM] (relation type not given)
- Lipopolysaccharide is linked to the complex of BFX80_13700 [lptB] + BFX80_15785 [lptG] + BFX80_15790 [lptF] (relation type not given)
- Heme is linked to the complex of BFX80_15350 [ccmA] + BFX80_15345 [ccmB] + BFX80_15340 [ccmC] (relation type not given)
- Maltose/Maltodextrin is linked to BFX80_10865 [malK]/BFX80_11530 [malK]/BFX80_08140 [msmX] (relation type not given)
- Betaine/Choline/L-Proline is linked to the complex of BFX80_09390 [proV] + BFX80_09385 [proW] + BFX80_13960 [proX] group (BFX80_13960 [proX], BFX80_11100 [proX], BFX80_16070 [proX], BFX80_09380 [proX]) (relation type not given)
- Betaine/Choline/L-Proline is linked to the complex of BFX80_04680 [opuA] + BFX80_04685 [opuC] (relation type not given)
- Galactose oligosaccharide/Cyclomaltodextrin/Maltodextrin is linked to BFX80_10865 [malK]/BFX80_11530 [malK]/BFX80_08140 [msmX] (relation type not given)
- L-Valine/L-Leucine/L-Isoleucine is linked to the complex of livF/BFX80_02250 [livF] + BFX80_02245 [livG]/BFX80_08015 [livG] + BFX80_02265 [livM]/BFX80_08010 [livM] + BFX80_02260 [livH]/BFX80_08005 [livH] + BFX80_02255 [livK]/BFX80_08000 [livK] (relation type not given)
- Melibiose/Raffinose/Isomaltotriose is linked to BFX80_08140 [msmX] (relation type not given)
- Mannitol/D-Sorbitol is linked to the complex of BFX80_10865 [malK]/BFX80_11530 [malK]/BFX80_08140 [msmX] + BFX80_11535 [smoG] + BFX80_11540 [smoF] + BFX80_11545 [smoE] (relation type not given)
- D-Methionine is linked to the complex of metN + BFX80_05280 [metI] + BFX80_05275 [metQ] (relation type not given)
- Urea is linked to the complex of BFX80_06310 [urtE] + BFX80_06305 [urtD] + BFX80_06300 [urtC] + BFX80_06295 [urtB] + BFX80_06290 [urtA] (relation type not given)
- Sucrose/Maltose/alpha,alpha-Trehalose is linked to BFX80_08140 [msmX] (relation type not given)
- Oligopeptide is linked to the complex of BFX80_01370 [oppF] + BFX80_01375 [oppC] + oppB + BFX80_01385 [oppA]/BFX80_01390 [oppA] (relation type not given)
- alpha,alpha-Trehalose/Maltose is linked to the complex of BFX80_10865 [malK]/BFX80_11530 [malK] + BFX80_10855 [thuG] + BFX80_10850 [thuF] + BFX80_10845 [thuE]/BFX80_10880 [thuE] (relation type not given)
- Cellobiose is linked to BFX80_08140 [msmX] (relation type not given)
- alpha-1,5-L-Arabinobiose/alpha-1,5-L-Arabinotriose/alpha-1,5-L-Arabinotetraose is linked to BFX80_08140 [msmX] (relation type not given)
- Chitobiose is linked to BFX80_08140 [msmX] (relation type not given)
- Phospholipid is linked to the complex of BFX80_13670 [mlaF] + BFX80_13665 [mlaE] + BFX80_13655 [mlaC] + BFX80_13660 [mlaD] + BFX80_13650 [mlaB] (relation type not given)
- Coelichelin/Fe-enterobactin is linked to the complex of BFX80_07600 [fagD]/BFX80_16590 [fagD] + BFX80_16585 [fepD] + BFX80_07585 [fepC]/BFX80_16575 [fepC] + BFX80_07590 [fepG]/BFX80_16580 [fepG] (relation type not given)
- Fe(III)hydroxamate is linked to the complex of BFX80_14880 [fhuD] + BFX80_14885 [fhuB] + BFX80_14875 [fhuC] (relation type not given)
- D-Glucose/D-Mannose is linked to BFX80_08140 [msmX] (relation type not given)
- Zinc cation is linked to the complex of znuC/BFX80_08980 [znuC] + BFX80_08985 [znuB]/BFX80_06375 [znuB] + BFX80_08975 [znuA]/BFX80_06385 [znuA] (relation type not given)
- AI-2/D-Ribose/D-Xylose is linked to the complex of BFX80_08520 [rbsA] + BFX80_08515 [rbsC] + BFX80_08510 [rbsB] (relation type not given)
- sn-Glycerol 3-phosphate is linked to the complex of BFX80_14010 [ugpC] + BFX80_14005 [ugpE] + BFX80_14000 [ugpA] + BFX80_13995 [ugpB] (relation type not given)
- Glycerol is linked to the complex of BFX80_11410 [glpS] + BFX80_11395 [glpQ] + BFX80_11400 [glpP] + BFX80_11380 [glpV] + BFX80_11405 [glpT] (relation type not given)

## Genes
- BFX80_05360: tungsten ABC transporter substrate-binding protein [K05772]
- BFX80_05365: ABC transporter permease [K05773]
- BFX80_05370: hypothetical protein [K06857; EC 7.3.2.6]
- BFX80_11265: ABC transporter ATP-binding protein [K15598]
- BFX80_11260: ABC transporter permease [K15599]
- BFX80_11255: ABC transporter ATP-binding protein [K15600]
- BFX80_03045: molybdate ABC transporter substrate-binding protein [K02020]
- modB (BFX80_03050): molybdate ABC transporter permease [K02018]
- BFX80_03055: molybdenum ABC transporter ATP-binding protein [K02017; EC 7.3.2.5]
- BFX80_14220: iron ABC transporter substrate-binding protein [K02012]
- BFX80_03420: hypothetical protein [K02012]
- BFX80_15170: ABC transporter substrate-binding protein [K02012]
- BFX80_14215: iron ABC transporter permease [K02011]
- BFX80_04475: iron ABC transporter ATP-binding protein [K02010; EC 7.2.2.7]
- potD (BFX80_09315): spermidine/putrescine ABC transporter substrate-binding protein PotD [K11069]
- BFX80_13825: ABC transporter substrate-binding protein [K11069]
- BFX80_09320: spermidine/putrescine ABC transporter permease PotC [K11070]
- BFX80_13830: spermidine/putrescine ABC transporter permease [K11070]
- potB (BFX80_09325): spermidine/putrescine ABC transporter permease [K11071]
- BFX80_13835: spermidine/putrescine ABC transporter permease [K11071]
- BFX80_09330: putrescine/spermidine ABC transporter ATP-binding protein [K11072; EC 7.6.2.11]
- BFX80_13840: Fe3+/spermidine/putrescine ABC transporter ATP-binding protein [K11072; EC 7.6.2.11]
- BFX80_13960: glycine/betaine ABC transporter substrate-binding protein [K02002]
- BFX80_11100: glycine/betaine ABC transporter [K02002]
- BFX80_16070: glycine/betaine ABC transporter [K02002]
- BFX80_09380: glycine/betaine ABC transporter substrate-binding protein [K02002]
- BFX80_09385: ABC transporter permease [K02001]
- BFX80_09390: glycine/betaine ABC transporter ATP-binding protein [K02000; EC 7.6.2.9]
- BFX80_04685: ABC transporter permease [K05845]
- BFX80_04680: ABC transporter ATP-binding protein [K05847; EC 7.6.2.9]
- BFX80_10865: ABC transporter [K10111; EC 7.5.2.-]
- BFX80_11530: ABC transporter [K10111; EC 7.5.2.-]
- BFX80_08140: sugar ABC transporter ATP-binding protein [K10112; EC 7.5.2.-]
- BFX80_11545: sugar ABC transporter substrate-binding protein [K10227]
- BFX80_11540: sugar ABC transporter permease [K10228]
- BFX80_11535: sugar ABC transporter permease [K10229]
- BFX80_10845: ABC transporter substrate-binding protein [K10236]
- BFX80_10880: ABC transporter substrate-binding protein [K10236]
- BFX80_10850: ABC transporter permease [K10237]
- BFX80_10855: sugar ABC transporter permease [K10238]
- BFX80_13655: toluene tolerance protein [K07323]
- BFX80_13660: outer membrane lipid asymmetry maintenance protein MlaD [K02067]
- BFX80_13665: ABC transporter permease [K02066]
- BFX80_13650: hypothetical protein [K07122]
- BFX80_13670: ABC transporter ATP-binding protein [K02065]
- BFX80_08510: D-ribose ABC transporter substrate-binding protein [K10439]
- BFX80_08515: ribose ABC transporter permease [K10440]
- BFX80_08520: D-xylose ABC transporter ATP-binding protein [K10441; EC 7.5.2.7]
- BFX80_08525: D-ribose pyranase [K06726; EC 5.4.99.62]
- BFX80_11380: ABC transporter substrate-binding protein [K17321]
- BFX80_11400: ABC transporter permease [K17322]
- BFX80_11395: sugar ABC transporter permease [K17323]
- BFX80_11410: ABC transporter ATP-binding protein [K17324]
- BFX80_11405: ABC transporter ATP-binding protein [K17325]
- BFX80_13995: sn-glycerol-3-phosphate ABC transporter substrate-binding protein [K05813]
- BFX80_14000: glycerol-3-phosphate transporter permease [K05814]
- BFX80_14005: glycerol-3-phosphate transporter [K05815]
- BFX80_14010: sn-glycerol-3-phosphate ABC transporter ATP-binding protein UgpC [K05816; EC 7.6.2.10]
- BFX80_14390: phosphate-binding protein [K02040]
- BFX80_00105: hypothetical protein [K02040]
- BFX80_14385: phosphate ABC transporter permease subunit PstC [K02037]
- BFX80_00110: hypothetical protein [K02037]
- BFX80_14380: phosphate ABC transporter, permease protein PstA [K02038]
- BFX80_00115: phosphate ABC transporter, permease protein PstA [K02038]
- BFX80_14375: phosphate ABC transporter ATP-binding protein [K02036; EC 7.3.2.1]
- BFX80_00120: phosphate ABC transporter ATP-binding protein [K02036; EC 7.3.2.1]
- BFX80_13395: putative selenate ABC transporter substrate-binding protein [K02044]
- BFX80_13405: ABC transporter permease [K02042]
- BFX80_13400: phosphonate ABC transporter ATP-binding protein [K02041; EC 7.3.2.2]
- BFX80_17310: hypothetical protein [K10036]
- BFX80_17315: nickel transporter [K10037]
- BFX80_17320: peptide ABC transporter ATP-binding protein [K10038; EC 7.4.2.1]
- BFX80_16895: amino acid ABC transporter substrate-binding protein [K09969]
- BFX80_16890: amino acid ABC transporter permease [K09970]
- BFX80_16885: amino acid ABC transporter permease [K09971]
- BFX80_16880: ABC transporter ATP-binding protein [K09972; EC 7.4.2.1]
- BFX80_11785: amino acid ABC transporter substrate-binding protein [K16961]
- BFX80_11780: ABC transporter permease [K16962]
- BFX80_11775: amino acid ABC transporter ATP-binding protein [K16963]
- BFX80_02965: nickel transporter [K10022]
- BFX80_02980: nickel transporter [K10022]
- BFX80_02970: amino acid ABC transporter permease [K10023]
- BFX80_02975: ABC transporter [K10024]
- BFX80_02985: histidine/lysine/arginine/ornithine ABC transporter ATP-binding protein [K10025; EC 7.4.2.1]
- BFX80_02255: ABC transporter permease [K01999]
- BFX80_08000: leucine ABC transporter subunit substrate-binding protein LivK [K01999]
- BFX80_02260: ABC transporter permease [K01997]
- BFX80_08005: branched-chain amino acid ABC transporter permease LivH [K01997]
- BFX80_02265: ABC transporter permease [K01998]
- BFX80_08010: high-affinity branched-chain amino acid ABC transporter permease LivM [K01998]
- BFX80_02245: ABC transporter ATP-binding protein [K01995]
- BFX80_08015: high-affinity branched-chain amino acid ABC transporter ATP-binding protein LivG [K01995]
- BFX80_02250: ABC transporter ATP-binding protein [K01996]
- livF (BFX80_08020): branched-chain amino acid ABC transporter ATP-binding protein [K01996]
- BFX80_05275: hypothetical protein [K02073]
- BFX80_05280: methionine ABC transporter permease [K02072]
- metN (BFX80_05285): DL-methionine transporter ATP-binding subunit [K02071]
- BFX80_06290: urea ABC transporter substrate-binding protein [K11959]
- BFX80_06295: urea ABC transporter permease subunit UrtB [K11960]
- BFX80_06300: urea ABC transporter permease subunit UrtC [K11961]
- BFX80_06305: urea ABC transporter ATP-binding protein UrtD [K11962]
- BFX80_06310: urea ABC transporter ATP-binding subunit UrtE [K11963]
- BFX80_01385: peptide ABC transporter substrate-binding protein [K15580]
- BFX80_01390: peptide ABC transporter substrate-binding protein [K15580]
- oppB (BFX80_01380): oligopeptide transporter permease [K15581]
- BFX80_01375: peptide ABC transporter permease [K15582]
- BFX80_01370: microcin ABC transporter ATP-binding protein [K10823]
- BFX80_09810: hypothetical protein [K13893]
- BFX80_09815: microcin ABC transporter permease [K13894]
- BFX80_09820: ABC transporter permease [K13895]
- BFX80_09825: microcin ABC transporter ATP-binding protein [K13896]
- BFX80_07600: ABC transporter substrate-binding protein [K25286]
- BFX80_16590: hypothetical protein [K25286]
- BFX80_16585: ABC transporter permease [K23186]
- BFX80_07590: ABC transporter permease [K23187]
- BFX80_16580: ABC transporter permease [K23187]
- BFX80_07585: iron dicitrate ABC transporter ATP-binding protein [K23188; EC 7.2.2.17, 7.2.2.-]
- BFX80_16575: ABC transporter [K23188; EC 7.2.2.17, 7.2.2.-]
- BFX80_14880: hypothetical protein [K23227]
- BFX80_14885: Fe3+-hydroxamate ABC transporter permease FhuB [K23228]
- BFX80_14875: iron-hydroxamate transporter ATP-binding subunit [K10829; EC 7.2.2.16]
- BFX80_08975: hypothetical protein [K09815]
- BFX80_06385: zinc transporter [K09815]
- BFX80_08985: hypothetical protein [K09816]
- BFX80_06375: hypothetical protein [K09816]
- BFX80_08980: ABC transporter [K09817; EC 7.2.2.20]
- znuC (BFX80_06380): zinc ABC transporter ATP-binding protein ZnuC [K09817; EC 7.2.2.20]
- BFX80_06690: ABC transporter permease [K09688]
- BFX80_12800: cell division protein FtsX [K09808]
- BFX80_12795: ABC transporter [K09810; EC 7.6.2.-]
- BFX80_15335: heme exporter protein CcmD [K02196]
- BFX80_15340: heme ABC transporter permease [K02195]
- BFX80_15345: heme exporter protein CcmB [K02194]
- BFX80_15350: heme ABC transporter ATP-binding protein CcmA [K02193; EC 7.6.2.5]
- BFX80_15790: LPS export ABC transporter permease LptF [K07091]
- BFX80_15785: LPS export ABC transporter permease LptG [K11720]
- BFX80_13700: LPS export ABC transporter ATP-binding protein [K06861; EC 7.5.2.5]
- BFX80_01450: cell division protein FtsX [K09811]
- BFX80_01445: cell division ATP-binding protein FtsE [K09812]
- BFX80_17205: multidrug ABC transporter permease [K18889]
- BFX80_17210: ABC transporter [K18890]
- BFX80_02855: ABC transporter [K12541]
- BFX80_09495: hypothetical protein [K12541]
- BFX80_03355: peptidase [K12536]
- BFX80_07695: thiol reductant ABC exporter subunit CydC [K16012]
- BFX80_14635: thiol reductant ABC exporter subunit CydC [K16012]
- BFX80_14630: thiol reductant ABC exporter subunit CydD [K16013]
- BFX80_09855: multidrug ABC transporter permease/ATP-binding protein [K06159]
